A KEGG organism pathway
Organism: Virgibacillus pantothenticus (Prokaryotes > Bacteria > Bacilli > Virgibacillus)
Genes are placed on KEGG's reference pathway by orthology. The organism may not use every step.

[Reactions]
- L-Tyrosine => L-Tyrosyl-tRNA(Tyr). ATP + L-Tyrosine + tRNA(Tyr) <=> AMP + Diphosphate + L-Tyrosyl-tRNA(Tyr) (R02918, EC 6.1.1.1). Catalysed by tyrosyl-tRNA synthetase: KBP50_17255.
- L-Alanine => L-Alanyl-tRNA. ATP + L-Alanine + tRNA(Ala) <=> AMP + Diphosphate + L-Alanyl-tRNA (R03038, EC 6.1.1.7). Catalysed by alanyl-tRNA synthetase: alaS (KBP50_07420).
- L-Arginine => L-Arginyl-tRNA(Arg). ATP + L-Arginine + tRNA(Arg) <=> AMP + Diphosphate + L-Arginyl-tRNA(Arg) (R03646, EC 6.1.1.19). Catalysed by arginyl-tRNA synthetase: KBP50_14215, KBP50_19970.
- L-Asparagine => L-Asparaginyl-tRNA(Asn). ATP + L-Asparagine + tRNA(Asn) <=> AMP + Diphosphate + L-Asparaginyl-tRNA(Asn) (R03648, EC 6.1.1.22). Catalysed by asparaginyl-tRNA synthetase: asnS (KBP50_08780).
- L-Asparaginyl-tRNA(Asn) => L-Aspartyl-tRNA(Asn). L-Asparaginyl-tRNA(Asn) + L-Glutamate + Orthophosphate + ADP <=> L-Aspartyl-tRNA(Asn) + L-Glutamine + ATP + H2O (R04212, EC 6.3.5.6). Catalysed by aspartyl-tRNA(Asn)/glutamyl-tRNA(Gln) amidotransferase subunit A: KBP50_07040, gatA (KBP50_17425); aspartyl-tRNA(Asn)/glutamyl-tRNA(Gln) amidotransferase subunit B: gatB (KBP50_17420); aspartyl-tRNA(Asn)/glutamyl-tRNA(Gln) amidotransferase subunit C: gatC (KBP50_17430).
- L-Cysteine => L-Cysteinyl-tRNA(Cys). ATP + L-Cysteine + tRNA(Cys) <=> AMP + Diphosphate + L-Cysteinyl-tRNA(Cys) (R03650, EC 6.1.1.16). Catalysed by cysteinyl-tRNA synthetase: cysS (KBP50_00785).
- L-Glutamate => L-Glutamyl-tRNA(Gln). ATP + L-Glutamate + tRNA(Gln) <=> AMP + Diphosphate + L-Glutamyl-tRNA(Gln) (R03651, EC 6.1.1.24). Catalysed by nondiscriminating glutamyl-tRNA synthetase: KBP50_00775.
- Glutaminyl-tRNA => L-Glutamyl-tRNA(Gln). Glutaminyl-tRNA + L-Glutamate + Orthophosphate + ADP <=> L-Glutamyl-tRNA(Gln) + L-Glutamine + ATP + H2O (R03905, EC 6.3.5.7). Catalysed by aspartyl-tRNA(Asn)/glutamyl-tRNA(Gln) amidotransferase subunit A: KBP50_07040, gatA; aspartyl-tRNA(Asn)/glutamyl-tRNA(Gln) amidotransferase subunit B: gatB; aspartyl-tRNA(Asn)/glutamyl-tRNA(Gln) amidotransferase subunit C: gatC.
- Glycine => Glycyl-tRNA(Gly). ATP + Glycine + tRNA(Gly) <=> AMP + Diphosphate + Glycyl-tRNA(Gly) (R03654, EC 6.1.1.14). Catalysed by glycyl-tRNA synthetase alpha chain: glyQ (KBP50_07775); glycyl-tRNA synthetase beta chain: KBP50_07780.
- L-Histidine => L-Histidyl-tRNA(His). ATP + L-Histidine + tRNA(His) <=> AMP + Diphosphate + L-Histidyl-tRNA(His) (R03655, EC 6.1.1.21). Catalysed by histidyl-tRNA synthetase: KBP50_07360.
- L-Isoleucine => L-Isoleucyl-tRNA(Ile). ATP + L-Isoleucine + tRNA(Ile) <=> AMP + Diphosphate + L-Isoleucyl-tRNA(Ile) (R03656, EC 6.1.1.5). Catalysed by isoleucyl-tRNA synthetase: ileS (KBP50_10150), KBP50_16380.
- L-Leucine => L-Leucyl-tRNA. ATP + L-Leucine + tRNA(Leu) <=> AMP + Diphosphate + L-Leucyl-tRNA (R03657, EC 6.1.1.4). Catalysed by leucyl-tRNA synthetase: KBP50_05855.
- L-Lysine => L-Lysyl-tRNA. ATP + L-Lysine + tRNA(Lys) <=> AMP + Diphosphate + L-Lysyl-tRNA (R03658, EC 6.1.1.6). Catalysed by lysyl-tRNA synthetase, class II: lysS (KBP50_00660).
- L-Methionine => L-Methionyl-tRNA. ATP + L-Methionine + tRNA(Met) <=> AMP + Diphosphate + L-Methionyl-tRNA (R03659, EC 6.1.1.10). Catalysed by methionyl-tRNA synthetase: metG (KBP50_00460), KBP50_14150, KBP50_17660.
- L-Methionyl-tRNA + 10-Formyltetrahydrofolate <=> Tetrahydrofolate + N-Formylmethionyl-tRNA (R03940, EC 2.1.2.9). Catalysed by methionyl-tRNA formyltransferase: fmt (KBP50_10035).
- L-Phenylalanine => L-Phenylalanyl-tRNA(Phe). ATP + L-Phenylalanine + tRNA(Phe) <=> AMP + Diphosphate + L-Phenylalanyl-tRNA(Phe) (R03660, EC 6.1.1.20). Catalysed by phenylalanyl-tRNA synthetase alpha chain: pheS (KBP50_06440); phenylalanyl-tRNA synthetase beta chain: KBP50_06445.
- L-Proline => L-Prolyl-tRNA(Pro). ATP + L-Proline + tRNA(Pro) <=> AMP + Diphosphate + L-Prolyl-tRNA(Pro) (R03661, EC 6.1.1.15). Catalysed by prolyl-tRNA synthetase: KBP50_15300.
- L-Serine => L-Seryl-tRNA(Ser). ATP + L-Serine + tRNA(Ser) <=> AMP + Diphosphate + L-Seryl-tRNA(Ser) (R03662, EC 6.1.1.11). Catalysed by seryl-tRNA synthetase: serS (KBP50_00070).
- L-Threonine => L-Threonyl-tRNA(Thr). ATP + L-Threonine + tRNA(Thr) <=> AMP + Diphosphate + L-Threonyl-tRNA(Thr) (R03663, EC 6.1.1.3). Catalysed by threonyl-tRNA synthetase: thrS (KBP50_02770), thrS (KBP50_06355).
- L-Tryptophan => L-Tryptophanyl-tRNA(Trp). ATP + L-Tryptophan + tRNA(Trp) <=> AMP + Diphosphate + L-Tryptophanyl-tRNA(Trp) (R03664, EC 6.1.1.2). Catalysed by tryptophanyl-tRNA synthetase: trpS (KBP50_05130).
- L-Valine => L-Valyl-tRNA(Val). ATP + L-Valine + tRNA(Val) <=> AMP + Diphosphate + L-Valyl-tRNA(Val) (R03665, EC 6.1.1.9). Catalysed by valyl-tRNA synthetase: KBP50_07150.
- L-Aspartate => L-Aspartyl-tRNA(Asp). tRNA(Asp) + L-Aspartate + ATP <=> L-Aspartyl-tRNA(Asp) + Diphosphate + AMP (R05577, EC 6.1.1.12). Catalysed by aspartyl-tRNA synthetase: aspS (KBP50_07365).
- L-Glutamate => L-Glutamyl-tRNA(Glu). tRNA(Glu) + L-Glutamate + ATP <=> L-Glutamyl-tRNA(Glu) + Diphosphate + AMP (R05578, EC 6.1.1.24). Catalysed by nondiscriminating glutamyl-tRNA synthetase: KBP50_00775.
- L-Serine => L-Seryl-tRNA(Sec). ATP + L-Serine + tRNA(Sec) <=> AMP + Diphosphate + L-Seryl-tRNA(Sec) (R08218, EC 6.1.1.11). Catalysed by seryl-tRNA synthetase: serS.

[Other genes on the map]
- KBP50_00720: tRNA-Ala [K14218]
- KBP50_01485: tRNA-Ala [K14218]
- KBP50_15935: tRNA-Ala [K14218]
- KBP50_00135: tRNA-Arg [K14219]
- KBP50_00710: tRNA-Arg [K14219]
- KBP50_07025: tRNA-Arg [K14219]
- KBP50_11900: tRNA-Arg [K14219]
- KBP50_18775: tRNA-Arg [K14219]
- KBP50_01500: tRNA-Asn [K14220]
- KBP50_03595: tRNA-Asn [K14220]
- KBP50_07860: tRNA-Asn [K14220]
- KBP50_18815: tRNA-Asn [K14220]
- KBP50_03620: tRNA-Asp [K14221]
- KBP50_18735: tRNA-Asp [K14221]
- KBP50_18800: tRNA-Asp [K14221]
- KBP50_03655: tRNA-Cys [K14222]
- KBP50_01675: tRNA-Gln [K14223]
- KBP50_03645: tRNA-Gln [K14223]
- KBP50_18795: tRNA-Gln [K14223]
- KBP50_01655: tRNA-Glu [K14224]
- KBP50_03605: tRNA-Glu [K14224]
- KBP50_18805: tRNA-Glu [K14224]
- KBP50_00700: tRNA-Gly [K14225]
- KBP50_03650: tRNA-Gly [K14225]
- KBP50_04490: tRNA-Gly [K14225]
- KBP50_06815: tRNA-Gly [K14225]
- KBP50_07030: tRNA-Gly [K14225]
- KBP50_18765: tRNA-Gly [K14225]
- KBP50_03640: tRNA-His [K14226]
- KBP50_07870: tRNA-His [K14226]
- KBP50_01480: tRNA-Ile [K14227]
- KBP50_18760: tRNA-Ile [K14227]
- KBP50_00695: tRNA-Leu [K14228]
- KBP50_00705: tRNA-Leu [K14228]
- KBP50_03660: tRNA-Leu [K14228]
- KBP50_18780: tRNA-Leu [K14228]
- KBP50_18785: tRNA-Leu [K14228]
- KBP50_00690: tRNA-Lys [K14229]
- KBP50_01680: tRNA-Lys [K14229]
- KBP50_18790: tRNA-Lys [K14229]
- KBP50_00585: tRNA-Met [K14230]
- KBP50_03615: tRNA-Met [K14230]
- KBP50_07865: tRNA-Met [K14230]
- KBP50_07875: tRNA-Ile [K14230]
- KBP50_18740: tRNA-Met [K14230]
- KBP50_03625: tRNA-Phe [K14231]
- KBP50_07885: tRNA-Phe [K14231]
- KBP50_00715: tRNA-Pro [K14232]
- KBP50_18770: tRNA-Pro [K14232]
- KBP50_00115: tRNA-Ser [K14233]
- KBP50_03600: tRNA-Ser [K14233]
- KBP50_07880: tRNA-Ser [K14233]
- KBP50_12520: tRNA-Ser [K14233]
- KBP50_18810: tRNA-Ser [K14233]
- KBP50_00685: tRNA-Thr [K14234]
- KBP50_01505: tRNA-Thr [K14234]
- KBP50_01665: tRNA-Thr [K14234]
- KBP50_12475: tRNA-Thr [K14234]
- KBP50_03635: tRNA-Trp [K14235]
- KBP50_01670: tRNA-Tyr [K14236]
- KBP50_03630: tRNA-Tyr [K14236]
- KBP50_00680: tRNA-Val [K14237]
- KBP50_01660: tRNA-Val [K14237]
- KBP50_03610: tRNA-Val [K14237]
- KBP50_05330: tRNA-Val [K14237]

Name of this pathway: Aminoacyl-tRNA biosynthesis - Virgibacillus pantothenticus
KEGG pathway vpt00970
Class: Genetic Information Processing > Translation
